Acetoin degradation in Domibacillus epiphyticus

Class: Ketone degradation. Proteins placed by automatic annotation (unreviewed entries).

Other members. Genes: BTO28_05680 (A0A1V2A8W5)
